# Bacterial secretion system - Streptomyces pactum
KEGG pathway spac03070
Organism: Streptomyces pactum (Prokaryotes > Bacteria > Actinomycetota > Streptomyces)
Derived from the reference map by orthology, which does not show that the pathway is active here.
Class: Environmental Information Processing > Membrane transport

Gram-negative bacteria secrete a wide range of proteins whose functions include biogenesis of organelles, such as pilli and flagella, nutrient acquisition, virulence, and efflux of drugs and other toxins. Six distinct secretion systems have been shown to mediate protein export through the inner and outer membranes of Gram-negative bacteria. These pathways are highly conserved throughout the Gram-negative bacterial species. In Gram-positive bacteria, secreted proteins are commonly translocated across the single membrane by the Sec pathway or the two-arginine (Tat) pathway.

## Genes
  B1H29_30040: protein-export membrane protein SecD [K03072]
  B1H29_07585: protein translocase subunit SecDF [K12257]
  B1H29_30045: protein-export membrane protein SecF [K03074]
  B1H29_15210: preprotein translocase subunit SecE [K03073]
  B1H29_27685: preprotein translocase subunit SecG [K03075]
  B1H29_14935: preprotein translocase subunit SecY [K03076]
  B1H29_30035: preprotein translocase subunit YajC [K03210]
  B1H29_18620: membrane protein insertase YidC [K03217]
  B1H29_23175: hypothetical protein [K03217]
  B1H29_22505: preprotein translocase subunit SecA [K03070; EC 7.4.2.8]
  B1H29_10650: signal recognition particle-docking protein FtsY [K03110]
  B1H29_10620: signal recognition particle protein [K03106; EC 3.6.5.4]
  B1H29_17950: Sec-independent protein translocase TatA [K03116]
  B1H29_29405: Sec-independent protein translocase TatA [K03116]
  B1H29_35695: hypothetical protein [K03116]
  B1H29_12830: Sec-independent protein translocase TatB [K03117]
  B1H29_29410: twin arginine-targeting protein translocase TatC [K03118]
